A KEGG organism pathway
Organism: Bacteroides thetaiotaomicron VPI-5482 (Prokaryotes > Bacteria > Bacteroidota > Bacteroides)
The steps and any description are KEGG's general ones. This genome's genes are matched to them by orthology.

Reactions:
* [Dihydrolipoyllysine-residue succinyltransferase] S-glutaryldihydrolipoyllysine => Glutaryl-CoA. Glutaryl-CoA + Enzyme N6-(dihydrolipoyl)lysine <=> CoA + [Dihydrolipoyllysine-residue succinyltransferase] S-glutaryldihydrolipoyllysine (R02571, EC 2.3.1.61). Catalysed by 2-oxoglutarate dehydrogenase E2 component (dihydrolipoamide succinyltransferase): BT_0311.
* Enzyme N6-(dihydrolipoyl)lysine => Enzyme N6-(lipoyl)lysine. Enzyme N6-(dihydrolipoyl)lysine + NAD+ <=> Enzyme N6-(lipoyl)lysine + NADH + H+ (R07618, EC 1.8.1.4). Catalysed by dihydrolipoyl dehydrogenase: BT_0309, BT_3186.

Compounds on the reference map, across all species:
Acetyl-CoA; 2-Oxoglutarate; Glycine; Succinate; L-Lysine; Thiamin diphosphate; Butanoyl-CoA; Acetoacetate; 2-Oxoadipate; Acetoacetyl-CoA; L-Pipecolate; 5-Aminopentanoate; N6-(L-1,3-Dicarboxypropyl)-L-lysine; (S)-2,3,4,5-Tetrahydropyridine-2-carboxylate; Carnitine; Glutarate; Glutaryl-CoA; D-Lysine; Crotonoyl-CoA; L-2-Aminoadipate; 5-Aminopentanamide; (R)-2-Hydroxyglutarate; (3S)-3,6-Diaminohexanoate; (S)-3-Hydroxybutanoyl-CoA; 4-Trimethylammoniobutanal; 4-Trimethylammoniobutanoate; (3S,5S)-3,5-Diaminohexanoate; Procollagen 5-hydroxy-L-lysine; (3S)-3-Hydroxy-N6,N6,N6-trimethyl-L-lysine; Cadaverine; Protein lysine; N6-Acetyl-L-lysine; 5-Acetamidopentanoate; (S)-2-Hydroxyglutarate; 6-Amino-2-oxohexanoate; 5-Oxopentanoate; 5-Phosphooxy-L-lysine; (S)-5-Amino-3-oxohexanoic acid; N6,N6,N6-Trimethyl-L-lysine; D-Lysopine; L-2-Aminoadipate 6-semialdehyde; Delta1-Piperideine-2-carboxylate; 5-(D-Galactosyloxy)-L-lysine-procollagen; (2R,5S)-2,5-Diaminohexanoate; L-3-Aminobutyryl-CoA; Protein N6-methyl-L-lysine; Protein N6,N6-dimethyl-L-lysine; Protein N6,N6,N6-trimethyl-L-lysine; 6-Acetamido-2-oxohexanoate; 2-Amino-5-oxohexanoate; [Dihydrolipoyllysine-residue succinyltransferase] S-glutaryldihydrolipoyllysine; 5-Aminopentanal; Enzyme N6-(lipoyl)lysine; Enzyme N6-(dihydrolipoyl)lysine; L-Hydroxylysine; 4-Carboxy-1-hydroxybutyryl-ThPP

This pathway is Lysine degradation - Bacteroides thetaiotaomicron VPI-5482.
KEGG pathway bth00310
Class: Metabolism > Amino acid metabolism

Related pathways:
* Citrate cycle (TCA cycle); Lysine biosynthesis; Biotin metabolism
